# DNA replication - Thiocystis violascens
KEGG pathway tvi03030
Organism: Thiocystis violascens (Prokaryotes > Bacteria > other Gammaproteobacteria > Thiocystis)
Derived from the reference map by orthology, which does not show that the pathway is active here.
Class: Genetic Information Processing > Replication and repair

[Genes]
- Thivi_0245: DNA polymerase III epsilon subunit-like 3'-5' exonuclease [K02342; EC 2.7.7.7]
- Thivi_3967: DNA polymerase III, epsilon subunit [K02342; EC 2.7.7.7]
- Thivi_1064: DNA-directed DNA polymerase III PolC [K02337; EC 2.7.7.7]
- Thivi_2713: DNA polymerase III, subunit gamma/tau [K02343; EC 2.7.7.7]
- Thivi_0024: DNA polymerase III, delta prime subunit [K02341; EC 2.7.7.7]
- Thivi_0984: DNA polymerase III, delta subunit [K02340; EC 2.7.7.7]
- Thivi_1008: DNA polymerase III, chi subunit [K02339; EC 2.7.7.7]
- Thivi_2842: DNA polymerase III, beta subunit [K02338; EC 2.7.7.7]
- Thivi_1181: primary replicative DNA helicase [K02314; EC 5.6.2.3]
- Thivi_4083: DNA primase, catalytic core [K02316; EC 2.7.7.101]
- Thivi_1490: single stranded DNA-binding protein [K03111]
- Thivi_2470: single stranded DNA-binding protein [K03111]
- Thivi_3966: ribonuclease HI [K03469; EC 3.1.26.4]
- Thivi_2759: ribonuclease HII [K03470; EC 3.1.26.4]
- Thivi_0273: DNA polymerase I [K02335; EC 2.7.7.7]
- Thivi_4489: DNA ligase, NAD-dependent [K01972; EC 6.5.1.2]
